Cell cycle organisation > mitosis and meiosis > meiotic recombination > meiotic double strand break initiation > accessory protein (PRD3/PAIR1)
Brassica napus, MapMan bin assignment (PLAZA 5.0)

Identifier: 13.3.5.2.4
Parent bin: Cell cycle organisation > mitosis and meiosis > meiotic recombination > meiotic double strand break initiation

Genes assigned to this bin (4):
- C05p00330
- A10p00320
- A06p44840
- C07p31360
